# Tryptophan metabolism - Streptomyces lydicus A02
KEGG pathway sld00380
Organism: Streptomyces lydicus A02 (Prokaryotes > Bacteria > Actinomycetota > Streptomyces)
Genes are placed on KEGG's reference pathway by orthology. The organism may not use every step.
Class: Metabolism > Amino acid metabolism

## Reactions
- L-Tryptophan => L-Formylkynurenine. L-Tryptophan + Oxygen <=> L-Formylkynurenine (R00678, EC 1.13.11.11). Catalysed by tryptophan 2,3-dioxygenase: T261_4400.
- 3-Hydroxy-L-kynurenine => 3-Hydroxyanthranilate. 3-Hydroxy-L-kynurenine + H2O <=> 3-Hydroxyanthranilate + L-Alanine (R02668, EC 3.7.1.3). Catalysed by kynureninase: T261_4401.
- 2-Amino-3-carboxymuconate semialdehyde => 2-Aminomuconate semialdehyde. 2-Amino-3-carboxymuconate semialdehyde <=> 2-Aminomuconate semialdehyde + CO2 (R04323, EC 4.1.1.45). Catalysed by aminocarboxymuconate-semialdehyde decarboxylase: T261_7860.
- 5-Hydroxy-L-tryptophan => Serotonin. 5-Hydroxy-L-tryptophan <=> Serotonin + CO2 (R02701, EC 4.1.1.28). Catalysed by aromatic-L-amino-acid/L-tryptophan decarboxylase: T261_00732.
- L-Tryptophan => Tryptamine. L-Tryptophan <=> Tryptamine + CO2 (R00685, EC 4.1.1.105, 4.1.1.28). Catalysed by aromatic-L-amino-acid/L-tryptophan decarboxylase: T261_00732.
- 3-Hydroxyanthranilate => Cinnavalininate. 2 3-Hydroxyanthranilate + 4 Oxygen <=> Cinnavalininate + 2 Superoxide + 2 Hydrogen peroxide + 2 H+ (R02670, EC 1.11.1.21, 1.11.1.6). Catalysed by catalase: T261_3003, T261_1855, T261_2837; catalase-peroxidase: T261_0352.
- Indole-3-acetaldehyde => Indole-3-acetate. Indole-3-acetaldehyde + NAD+ + H2O <=> Indole-3-acetate + NADH + H+ (R02678, EC 1.2.1.3). Catalysed by aldehyde dehydrogenase (NAD+): T261_6504, T261_3733, T261_0279, T261_3121, T261_5765.
- (Indol-3-yl)acetamide => Indole-3-acetate. (Indol-3-yl)acetamide + H2O <=> Indole-3-acetate + Ammonia (R03096, EC 3.5.1.4). Catalysed by amidase: T261_6513, T261_2955, T261_1251, T261_1788, T261_2275, T261_2097.
- L-Formylkynurenine => Formylanthranilate. L-Formylkynurenine + H2O <=> Formylanthranilate + L-Alanine (R03936, EC 3.7.1.3). Catalysed by kynureninase: T261_4401.
- L-Kynurenine => Anthranilate. L-Kynurenine + H2O <=> Anthranilate + L-Alanine (R00987, EC 3.7.1.3). Catalysed by kynureninase: T261_4401.
- 3-Hydroxykynurenamine => 4,8-Dihydroxyquinoline. 3-Hydroxykynurenamine + Oxygen <=> 4,8-Dihydroxyquinoline + Ammonia + Hydrogen peroxide (R04907, EC 1.4.3.4). Catalysed by monoamine oxidase: T261_2118, T261_2120.
- 2-Oxoadipate => Glutaryl-CoA. 2-Oxoadipate + CoA + NAD+ <=> Glutaryl-CoA + CO2 + NADH + H+ (R01933, EC 1.2.1.-). Catalysed by dihydrolipoyl dehydrogenase: T261_5994, T261_1991.
- Glutaryl-CoA => Crotonoyl-CoA. Glutaryl-CoA + Electron-transferring flavoprotein <=> Crotonoyl-CoA + Reduced electron-transferring flavoprotein + CO2 (R02488, EC 1.3.8.6). Catalysed by glutaryl-CoA dehydrogenase: T261_6421.
- Crotonoyl-CoA => (S)-3-Hydroxybutanoyl-CoA. (S)-3-Hydroxybutanoyl-CoA <=> Crotonoyl-CoA + H2O (R03026, EC 4.2.1.17). Catalysed by enoyl-CoA hydratase: T261_2618; 3-hydroxyacyl-CoA dehydrogenase / enoyl-CoA hydratase / 3-hydroxybutyryl-CoA epimerase: T261_1241.
- (S)-3-Hydroxybutanoyl-CoA => Acetoacetyl-CoA. (S)-3-Hydroxybutanoyl-CoA + NAD+ <=> Acetoacetyl-CoA + NADH + H+ (R01975, EC 1.1.1.35). Catalysed by 3-hydroxyacyl-CoA dehydrogenase / enoyl-CoA hydratase / 3-hydroxybutyryl-CoA epimerase: T261_1241.
- Acetoacetyl-CoA => Acetyl-CoA. 2 Acetyl-CoA <=> CoA + Acetoacetyl-CoA (R00238, EC 2.3.1.9). Catalysed by acetyl-CoA C-acetyltransferase: T261_5757, T261_5012, T261_7162, T261_0446, T261_2671, T261_1242.
- 5-Hydroxykynurenine => 5-Hydroxykynurenamine. 5-Hydroxykynurenamine + CO2 <=> 5-Hydroxykynurenine (R04909, EC 4.1.1.28). Catalysed by aromatic-L-amino-acid/L-tryptophan decarboxylase: T261_00732.
- 5-Hydroxykynurenamine => 4,6-Dihydroxyquinoline. 5-Hydroxykynurenamine + H2O + Oxygen <=> 4,6-Dihydroxyquinoline + Ammonia + Hydrogen peroxide + H2O (R04908, EC 1.4.3.4). Catalysed by monoamine oxidase: T261_2118, T261_2120.
- Serotonin => 5-Hydroxyindoleacetaldehyde. Serotonin + H2O + Oxygen <=> 5-Hydroxyindoleacetaldehyde + Ammonia + Hydrogen peroxide (R02908, EC 1.4.3.4). Catalysed by monoamine oxidase: T261_2118, T261_2120.
- 5-Hydroxyindoleacetaldehyde => 5-Hydroxyindoleacetate. 5-Hydroxyindoleacetaldehyde + NAD+ + H2O <=> 5-Hydroxyindoleacetate + H+ + NADH (R04903, EC 1.2.1.3). Catalysed by aldehyde dehydrogenase (NAD+): T261_6504, T261_3733, T261_0279, T261_3121, T261_5765.
- Melatonin => 6-Hydroxymelatonin. Melatonin + [Reduced NADPH---hemoprotein reductase] + Oxygen <=> 6-Hydroxymelatonin + [Oxidized NADPH---hemoprotein reductase] + H2O (R03629, EC 1.14.14.1). Catalysed by cytochrome P450 / NADPH-cytochrome P450 reductase: T261_1104.
- Tryptamine => Indole-3-acetaldehyde. Tryptamine + H2O + Oxygen <=> Indole-3-acetaldehyde + Ammonia + Hydrogen peroxide (R02173, EC 1.4.3.4). Catalysed by monoamine oxidase: T261_2118, T261_2120.
